# Protein export - Novosphingobium pentaromativorans
KEGG pathway npn03060
Organism: Novosphingobium pentaromativorans (Prokaryotes > Bacteria > Alphaproteobacteria > Novosphingobium)
Derived from the reference map by orthology, which does not show that the pathway is active here.
Class: Genetic Information Processing > Folding, sorting and degradation

Genes:
- JI59_15455: preprotein translocase subunit SecY [K03076]
- JI59_16060: preprotein translocase subunit SecE [K03073]
- JI59_03095: preprotein translocase subunit SecG [K03075]
- JI59_18800: preprotein translocase subunit SecD [K03072]
- JI59_18805: preprotein translocase subunit SecF [K03074]
- JI59_18795: preprotein translocase subunit YajC [K03210]
- JI59_13380: membrane protein insertase YidC [K03217]
- JI59_01920: preprotein translocase subunit SecA [K03070; EC 7.4.2.8]
- JI59_13525: preprotein translocase subunit SecB [K03071]
- JI59_05710: RNA-binding protein [K03106; EC 3.6.5.4]
- JI59_05520: cell division protein FtsY [K03110]
- JI59_09130: preprotein translocase subunit TatA [K03116]
- JI59_09125: preprotein translocase subunit TatB [K03117]
- JI59_09120: MttB family protein [K03118]
- JI59_01665: signal peptidase [K03100; EC 3.4.21.89]
- JI59_09480: signal peptidase I [K03100; EC 3.4.21.89]
- JI59_11260: peptidase A8 [K03101; EC 3.4.23.36]
